# Bacterial secretion system - Candidatus Pelagisphaera phototrophica
KEGG pathway ppht03070
Organism: Candidatus Pelagisphaera phototrophica (Prokaryotes > Bacteria > Verrucomicrobiota > Pelagisphaera)
The steps and any description are KEGG's general ones. This genome's genes are matched to them by orthology.
Class: Environmental Information Processing > Membrane transport

## Genes
- GA004_05230: TolC family protein [K12340]
- GA004_11810: TolC family protein [K12340]
- GA004_06300: hypothetical protein [K02453]
- GA004_06315: type II secretion system F family protein [K02455]
- gspG (GA004_06265): type II secretion system major pseudopilin GspG [K02456]
- GA004_06310: GspE/PulE family protein [K02454; EC 7.4.2.8]
- secD (GA004_08910): protein translocase subunit SecD [K12257]
- secE (GA004_16795): preprotein translocase subunit SecE [K03073]
- secG (GA004_05895): preprotein translocase subunit SecG [K03075]
- secY (GA004_16630): preprotein translocase subunit SecY [K03076]
- yajC (GA004_08905): preprotein translocase subunit YajC [K03210]
- yidC (GA004_00830): membrane protein insertase YidC [K03217]
- secA (GA004_16500): preprotein translocase subunit SecA [K03070; EC 7.4.2.8]
- ftsY (GA004_03600): signal recognition particle-docking protein FtsY [K03110]
- ffh (GA004_16895): signal recognition particle protein [K03106; EC 3.6.5.4]
- GA004_07860: twin-arginine translocase TatA/TatE family subunit [K03116]
- tatC (GA004_12445): twin-arginine translocase subunit TatC [K03118]
